Glycerolipid metabolism - Flavobacterium album
KEGG pathway falb00561
Organism: Flavobacterium album (Prokaryotes > Bacteria > Bacteroidota > Flavobacterium)
Derived from the reference map by orthology, which does not show that the pathway is active here.
Class: Metabolism > Lipid metabolism

## Reactions
* 1-Acyl-sn-glycerol 3-phosphate => Phosphatidate. Phosphatidate + CoA <=> 1-Acyl-sn-glycerol 3-phosphate + Acyl-CoA (R02241, EC 2.3.1.51). Catalysed by 1-acyl-sn-glycerol-3-phosphate acyltransferase: HYN59_04870, HYN59_05150.
* 1,2-Diacyl-sn-glycerol => Phosphatidate. ATP + 1,2-Diacyl-sn-glycerol <=> ADP + Phosphatidate (R02240, EC 2.7.1.107). Catalysed by diacylglycerol kinase (ATP): HYN59_12040; diacylglycerol kinase (ATP): HYN59_01855, HYN59_08075.
* Digalactosyl-diacylglycerol => 1,2-Diacyl-3-beta-D-galactosyl-sn-glycerol. Digalactosyl-diacylglycerol + H2O <=> 1,2-Diacyl-3-beta-D-galactosyl-sn-glycerol + D-Galactose (R04470, EC 3.2.1.22). Catalysed by alpha-galactosidase: HYN59_00925.
* Glycerol <=> D-Glyceraldehyde. Glycerol + NADP+ <=> D-Glyceraldehyde + NADPH + H+ (R01041, EC 1.1.1.2). Catalysed by alcohol dehydrogenase (NADP+): HYN59_01310, HYN59_10410.
